Organism: Porphyromonas endodontalis ATCC 35406. Proteins placed by automatic annotation (unreviewed entries).

Sub-pathway: 7,8-dihydroneopterin triphosphate from GTP
Step 1 of 1: GTP cyclohydrolase I (EC 3.5.4.16). Genes: folE (POREN0001_0412, C3JC14)
  GTP + H2O = 7,8-dihydroneopterin 3'-triphosphate + formate + H(+) [RHEA:17473]

Pathway: 7,8-dihydroneopterin triphosphate biosynthesis (cofactor biosynthesis) in Porphyromonas endodontalis ATCC 35406.
